A KEGG organism pathway
Organism: Streptomyces coralus (Prokaryotes > Bacteria > Actinomycetota > Streptomyces)
Derived from the reference map by orthology, which does not show that the pathway is active here.

[Reactions]
- cis-4-Hydroxy-D-proline => 1-Pyrroline-4-hydroxy-2-carboxylate. cis-4-Hydroxy-D-proline + Acceptor <=> 1-Pyrroline-4-hydroxy-2-carboxylate + Reduced acceptor (R11428, EC 1.5.99.-). Catalysed by D-hydroxyproline dehydrogenase subunit beta: QU709_05720; D-hydroxyproline dehydrogenase subunit alpha: QU709_05710.
- 1-Pyrroline-4-hydroxy-2-carboxylate => 2,5-Dioxopentanoate. 1-Pyrroline-4-hydroxy-2-carboxylate + H2O <=> 2,5-Dioxopentanoate + Ammonia (R02280, EC 3.5.4.22). Catalysed by 1-pyrroline-4-hydroxy-2-carboxylate deaminase: QU709_05705.
- cis-4-Hydroxy-D-proline => 1-Pyrroline-4-hydroxy-2-carboxylate. cis-4-Hydroxy-D-proline + Oxygen <=> 1-Pyrroline-4-hydroxy-2-carboxylate + Hydrogen peroxide (R04221, EC 1.4.3.3). Catalysed by D-amino-acid oxidase: QU709_04790, QU709_38385.
- D-Arginine => D-Ornithine. D-Arginine + H2O <=> D-Ornithine + Urea (R02458, EC 3.5.3.10). Catalysed by guanidinobutyrase / D-arginase: speB (QU709_27250).
- D-Ornithine => 5-Amino-2-oxopentanoic acid. D-Ornithine + H2O + Oxygen <=> 5-Amino-2-oxopentanoic acid + Ammonia + Hydrogen peroxide (R02457, EC 1.4.3.3). Catalysed by D-amino-acid oxidase: QU709_04790, QU709_38385.
- D-Arginine => 5-Guanidino-2-oxopentanoate. D-Arginine + H2O + Oxygen <=> 5-Guanidino-2-oxopentanoate + Ammonia + Hydrogen peroxide (R02923, EC 1.4.3.3). Catalysed by D-amino-acid oxidase: QU709_04790, QU709_38385.
- L-Alanine <=> D-Alanine (R00401, EC 5.1.1.1). Catalysed by alanine racemase: alr (QU709_16275).
- D-Alanine => D-Alanyl-D-alanine. ATP + 2 D-Alanine <=> ADP + Orthophosphate + D-Alanyl-D-alanine (R01150, EC 6.3.2.4). Catalysed by D-alanine-D-alanine ligase: QU709_11470.
- D-Glutamine => D-Glutamate. D-Glutamine + H2O <=> D-Glutamate + Ammonia (R01579, EC 3.5.1.2). Catalysed by glutaminase: QU709_41720; phosphoribosylformylglycinamidine synthase subunit PurQ / glutaminase: purQ (QU709_22030).
- D-Glutamate => UDP-N-acetylmuramoyl-L-alanyl-D-glutamate. ATP + UDP-N-acetylmuramoyl-L-alanine + D-Glutamate <=> ADP + Orthophosphate + UDP-N-acetylmuramoyl-L-alanyl-D-glutamate (R02783, EC 6.3.2.9). Catalysed by UDP-N-acetylmuramoylalanine--D-glutamate ligase: murD (QU709_32355).
- L-Glutamate <=> D-Glutamate (R00260, EC 5.1.1.3). Catalysed by glutamate racemase: QU709_41320.
- D-Phenylalanine => Phenylpyruvate. D-Phenylalanine + H2O + Quinone <=> Phenylpyruvate + Ammonia + Hydroquinone (R01374, EC 1.4.5.1). Catalysed by D-amino-acid dehydrogenase: QU709_39320, QU709_40960.
- L-Proline <=> D-Proline (R01255, EC 5.1.1.4). Catalysed by proline racemase: QU709_05700.
- D-Proline => 1-Pyrroline-2-carboxylate. D-Proline + Oxygen <=> 1-Pyrroline-2-carboxylate + Hydrogen peroxide (R02894, EC 1.4.3.3). Catalysed by D-amino-acid oxidase: QU709_04790, QU709_38385.
- LL-2,6-Diaminoheptanedioate <=> meso-2,6-Diaminoheptanedioate (R02735, EC 5.1.1.7). Catalysed by diaminopimelate epimerase: dapF (QU709_10385).
- meso-2,6-Diaminoheptanedioate => L-Lysine. meso-2,6-Diaminoheptanedioate <=> L-Lysine + CO2 (R00451, EC 4.1.1.20). Catalysed by diaminopimelate decarboxylase: QU709_00470, lysA (QU709_12830), QU709_25530, QU709_44680.

Name of this pathway: D-Amino acid metabolism - Streptomyces coralus
KEGG pathway scoa00470
Class: Metabolism > Metabolism of other amino acids
